TRNA-queuosine biosynthesis in Enterococcus asini ATCC 700915

Class: tRNA modification. Proteins placed by automatic annotation (unreviewed entries).

Member: tRNA-guanosine(34) preQ1 transglycosylase (EC 2.4.2.29). Genes: tgt (UAS_01897, R2SBS1)
  7-aminomethyl-7-carbaguanine + guanosine(34) in tRNA = 7-aminomethyl-7-carbaguanosine(34) in tRNA + guanine [RHEA:24104]
Member: S-adenosylmethionine:tRNA ribosyltransferase-isomerase (EC 2.4.99.17). Genes: queA (UAS_01900, R2PM31)
  7-aminomethyl-7-carbaguanosine(34) in tRNA + S-adenosyl-L-methionine = epoxyqueuosine(34) in tRNA + adenine + L-methionine + 2 H(+) [RHEA:32155]
